A KEGG organism pathway
Organism: Sinorhizobium garamanticum (Prokaryotes > Bacteria > Alphaproteobacteria > Sinorhizobium)
Projected from a reference pathway through KEGG orthologs, so not all of it need apply to this organism.

Interactions and regulation (reference wiring, genes placed by orthology):
  Key: -> activation, -| inhibition, => induced expression, =| repressed expression, --- binding, -+- dissociation, ..> indirect effect, -/- lost interaction, ... state change.
  PZN02_002900 [ampC] -| beta-Lactam antibiotics

Genes:
  nagZ (PZN02_003592): beta-N-acetylhexosaminidase [K01207; EC 3.2.1.52]
  PZN02_002900: beta-lactamase [K01467; EC 3.5.2.6]

Name of this pathway: beta-Lactam resistance - Sinorhizobium garamanticum
KEGG pathway egi01501
Class: Human Diseases > Drug resistance: antimicrobial
